One subsystem of Lactobacillus parakefiri strain JCM 8573 (Tjmoutinho/Lactobacillus), a genome-scale metabolic model of Lentilactobacillus parakefiri: 11 reactions and 16 genes.
The model file names no subsystems; reactions are grouped by the subsystem or pathway that their identifiers have in BiGG, VMH, KEGG or MetaCyc, so a group may be only a fragment of its pathway.

1. (R)-Lactate:ferricytochrome-c 2-oxidoreductase, EC 1.1.2.4
   2 Cytochrome c3+ + D-Lactate <=> Pyruvate + 2 H+ + 2 Cytochrome c2+  (cytosol)
   Genes: 152332_._3_._peg_._1818 or 152332_._3_._peg_._2139 or 152332_._3_._peg_._28

2. Pyruvate:oxygen 2-oxidoreductase (phosphorylating), EC 1.2.3.3
   O2 + Phosphate + Pyruvate + H+ => CO2 + H2O2 + Acetylphosphate  (cytosol)
   Genes: 152332_._3_._peg_._1131 or 152332_._3_._peg_._452

3. diphosphate:acetate phosphotransferase, EC 2.7.2.12
   PPi + Acetate <=> Phosphate + Acetylphosphate  (cytosol)
   Genes: 152332_._3_._peg_._2169 or 152332_._3_._peg_._861

4. (R)-Lactate:NAD+ oxidoreductase, EC 1.1.1.28
   NAD + D-Lactate <=> NADH + Pyruvate + H+  (cytosol)
   Genes: (152332_._3_._peg_._1818 or 152332_._3_._peg_._2139 or 152332_._3_._peg_._28) or (152332_._3_._peg_._1818 or 152332_._3_._peg_._2139 or 152332_._3_._peg_._28)

5. (S)-Lactate:ferricytochrome-c 2-oxidoreductase, EC 1.1.2.3
   2 Cytochrome c3+ + L-Lactate <=> Pyruvate + 2 H+ + 2 Cytochrome c2+  (cytosol)
   Genes: 152332_._3_._peg_._1604 or 152332_._3_._peg_._2128 or 152332_._3_._peg_._2134

6. ATP:pyruvate,phosphate phosphotransferase, EC 2.7.9.1
   ATP + Phosphate + Pyruvate <=> PPi + AMP + Phosphoenolpyruvate + 2 H+  (cytosol)
   Genes: 152332_._3_._peg_._1183

7. phosphate:oxaloacetate carboxy-lyase (adding phosphate;phosphoenolpyruvate-forming), EC 4.1.1.31
   Phosphate + Oxaloacetate + H+ <=> H2O + CO2 + Phosphoenolpyruvate  (cytosol)
   Genes: 152332_._3_._peg_._1117

8. oxaloacetate carboxy-lyase (pyruvate-forming), EC 1.1.1.38, 1.1.1.40, 4.1.1.112
   Oxaloacetate + H+ => CO2 + Pyruvate  (cytosol)
   Genes: 152332_._3_._peg_._193

9. (S)-lactaldehyde:NAD+ oxidoreductase, EC 1.2.1.-, 1.2.1.21, 1.2.1.22
   H2O + NAD + L-Lactaldehyde <=> NADH + 2 H+ + L-Lactate  (cytosol)
   Genes: 152332_._3_._peg_._82

10. (S)-malate:NAD+ oxidoreductase (decarboxylating), EC 1.1.1.38, 1.1.1.39
   NAD + L-Malate => NADH + CO2 + Pyruvate  (cytosol)
   Genes: 152332_._3_._peg_._2262

11. (R)-S-Lactoylglutathione methylglyoxal-lyase (isomerizing), EC 4.4.1.5
   (R)-S-Lactoylglutathione <=> GSH + 2-Oxopropanal  (cytosol)
   Genes: 152332_._3_._peg_._2300

Genes: 152332_._3_._peg_._1131, 152332_._3_._peg_._452, 152332_._3_._peg_._1818, 152332_._3_._peg_._2139, 152332_._3_._peg_._28, 152332_._3_._peg_._1117, 152332_._3_._peg_._193, 152332_._3_._peg_._1604, 152332_._3_._peg_._2128, 152332_._3_._peg_._2134, 152332_._3_._peg_._82, 152332_._3_._peg_._1183, 152332_._3_._peg_._2262, 152332_._3_._peg_._2169, 152332_._3_._peg_._861, 152332_._3_._peg_._2300

Subsystem: Pyruvate metabolism